Butanoate metabolism - Nostocoides sp. HKS02
KEGG pathway teh00650
Organism: Nostocoides sp. HKS02 (Prokaryotes > Bacteria > Actinomycetota > Nostocoides)
Derived from the reference map by orthology, which does not show that the pathway is active here.
Class: Metabolism > Carbohydrate metabolism

GABA (gamma-Aminobutyrate) shunt (module M00027, partly present):
Step 1: L-Glutamate => 4-Aminobutanoate. Reaction R00261. No gene is listed for this step.
Step 2: 4-Aminobutanoate <=> Succinate semialdehyde. 4-Aminobutanoate + 2-Oxoglutarate <=> Succinate semialdehyde + L-Glutamate (R01648, EC 2.6.1.19). Catalysed by 4-aminobutyrate aminotransferase / (S)-3-amino-2-methylpropionate transaminase / 5-aminovalerate transaminase: gabT (GKE56_15025).
Step 3: Succinate semialdehyde => Succinate. Succinate semialdehyde + NAD+ + H2O <=> Succinate + NADH + H+ (R00713, EC 1.2.1.16). Catalysed by succinate-semialdehyde dehydrogenase / glutarate-semialdehyde dehydrogenase: GKE56_07780, GKE56_10670. Alternatively: Succinate semialdehyde + NADP+ + H2O <=> Succinate + NADPH + H+ (R00714, EC 1.2.1.16, 1.2.1.79). Catalysed by succinate-semialdehyde dehydrogenase / glutarate-semialdehyde dehydrogenase: GKE56_07780, GKE56_10670.

Further reactions:
Acetyl-CoA <=> Acetoacetyl-CoA. 2 Acetyl-CoA <=> CoA + Acetoacetyl-CoA (R00238, EC 2.3.1.9). Catalysed by acetyl-CoA C-acetyltransferase: GKE56_16175, GKE56_01315, GKE56_05260.
(S)-3-Hydroxy-3-methylglutaryl-CoA => Acetoacetate + Acetyl-CoA. (S)-3-Hydroxy-3-methylglutaryl-CoA <=> Acetyl-CoA + Acetoacetate (R01360, EC 4.1.3.4). Catalysed by hydroxymethylglutaryl-CoA lyase: GKE56_15185.
Acetoacetate <=> Acetoacetyl-CoA. Succinyl-CoA + Acetoacetate <=> Succinate + Acetoacetyl-CoA (R00410, EC 2.8.3.5). Catalysed by 3-oxoacid CoA-transferase subunit A: GKE56_00750; 3-oxoacid CoA-transferase subunit B: GKE56_14110, GKE56_00745.
Succinate <=> Fumarate. Quinone + Succinate <=> Hydroquinone + Fumarate (R02164, EC 1.3.5.1). Catalysed by succinate dehydrogenase flavoprotein subunit: GKE56_00275, GKE56_03230; succinate dehydrogenase iron-sulfur subunit: sdhB (GKE56_00270), GKE56_03235; succinate dehydrogenase cytochrome b subunit: sdhC (GKE56_00285); succinate dehydrogenase membrane anchor subunit: GKE56_00280.
Pyruvate => (S)-2-Acetolactate. (S)-2-Acetolactate + CO2 <=> 2 Pyruvate (R00226, EC 2.2.1.6). Catalysed by acetolactate synthase I/II/III large subunit: GKE56_08320; acetolactate synthase I/III small subunit: ilvN (GKE56_08315).
Pyruvate => Acetyl-CoA. 2 Reduced ferredoxin + Acetyl-CoA + CO2 + 2 H+ <=> 2 Oxidized ferredoxin + Pyruvate + CoA (R01196, EC 1.2.7.11). Catalysed by 2-oxoglutarate/2-oxoacid ferredoxin oxidoreductase subunit alpha: GKE56_10770; 2-oxoglutarate/2-oxoacid ferredoxin oxidoreductase subunit beta: GKE56_10775.
Crotonoyl-CoA <=> (S)-3-Hydroxybutanoyl-CoA. (S)-3-Hydroxybutanoyl-CoA <=> Crotonoyl-CoA + H2O (R03026, EC 4.2.1.17). Catalysed by enoyl-CoA hydratase: GKE56_01440.
(S)-3-Hydroxybutanoyl-CoA <=> Acetoacetyl-CoA. (S)-3-Hydroxybutanoyl-CoA + NADP+ <=> Acetoacetyl-CoA + NADPH + H+ (R01976, EC 1.1.1.157). Catalysed by 3-hydroxybutyryl-CoA dehydrogenase: GKE56_08410.
Crotonoyl-CoA => Butanoyl-CoA. Butanoyl-CoA + NADP+ <=> Crotonoyl-CoA + NADPH + H+ (R09738, EC 1.3.1.86). Catalysed by crotonyl-CoA reductase: ccrA (GKE56_08395).
